Organism: Brassica napus
Source: MapMan bin assignment (PLAZA 5.0)

Genes assigned to this bin (2):
- A10p11150
- C09p43730

MapMan bin: RNA processing > RNA surveillance > exosome complex > associated co-factor activities > poly(A) RNA polymerase (TRF4)
Identifier: 16.4.1.2.5
Parent bin: RNA processing > RNA surveillance > exosome complex > associated co-factor activities
